# Pyrimidine metabolism - Sulfitobacter mediterraneus
KEGG pathway smed00240
Organism: Sulfitobacter mediterraneus (Prokaryotes > Bacteria > Alphaproteobacteria > Sulfitobacter)
Projected from a reference pathway through KEGG orthologs, so not all of it need apply to this organism.
Class: Metabolism > Nucleotide metabolism

[Pyrimidine degradation, uracil => beta-alanine, thymine => 3-aminoisobutanoate (module M00046, complete in this genome)]
1) Uracil <=> 5,6-Dihydrouracil. 5,6-Dihydrouracil + NAD+ <=> Uracil + NADH + H+ (R00977, EC 1.3.1.1). Catalysed by dihydropyrimidine dehydrogenase (NAD+) subunit PreT: JNX03_15635; dihydropyrimidine dehydrogenase (NAD+) subunit PreA: preA (JNX03_15645).
2) 5,6-Dihydrouracil <=> 3-Ureidopropionate. 5,6-Dihydrouracil + H2O <=> 3-Ureidopropionate (R02269, EC 3.5.2.2). Catalysed by dihydropyrimidinase: hydA (JNX03_15675), hydA (JNX03_17010).
3) 3-Ureidopropionate => beta-Alanine. 3-Ureidopropionate + H2O <=> beta-Alanine + CO2 + Ammonia (R00905, EC 3.5.1.6). Catalysed by beta-ureidopropionase / N-carbamoyl-L-amino-acid hydrolase: JNX03_15125, JNX03_15660.
4) New starting compound: Thymine <=> (R)-5,6-Dihydrothymine. (R)-5,6-Dihydrothymine + NAD+ <=> Thymine + NADH + H+ (R11026, EC 1.3.1.1). Catalysed by dihydropyrimidine dehydrogenase (NAD+) subunit PreT: JNX03_15635; dihydropyrimidine dehydrogenase (NAD+) subunit PreA: preA.
5) (R)-5,6-Dihydrothymine <=> (R)-3-Ureidoisobutyrate. (R)-5,6-Dihydrothymine + H2O <=> (R)-3-Ureidoisobutyrate (R03055, EC 3.5.2.2). Catalysed by dihydropyrimidinase: hydA.
6) (R)-3-Ureidoisobutyrate => (R)-3-Amino-2-methylpropanoate. (R)-3-Ureidoisobutyrate + H2O <=> (R)-3-Amino-2-methylpropanoate + CO2 + Ammonia (R04666, EC 3.5.1.6). Catalysed by beta-ureidopropionase / N-carbamoyl-L-amino-acid hydrolase: JNX03_15125, JNX03_15660.

[Pyrimidine ribonucleotide biosynthesis, UMP => UDP/UTP,CDP/CTP (module M00052, complete in this genome)]
1) UMP <=> UDP. ATP + UMP <=> ADP + UDP (R00158, EC 2.7.4.22). Catalysed by uridylate kinase: JNX03_03780.
2) UDP <=> UTP. ATP + UDP <=> ADP + UTP (R00156, EC 2.7.4.6). Catalysed by nucleoside-diphosphate kinase: ndk (JNX03_05310).
3) UTP => CTP. ATP + UTP + Ammonia <=> ADP + Orthophosphate + CTP (R00571, EC 6.3.4.2). Catalysed by CTP synthase: JNX03_07350. Alternatively: ATP + UTP + L-Glutamine + H2O <=> ADP + Orthophosphate + CTP + L-Glutamate (R00573, EC 6.3.4.2). Catalysed by CTP synthase: JNX03_07350.
4) CTP <=> CDP. ATP + CDP <=> ADP + CTP (R00570, EC 2.7.4.6). Catalysed by nucleoside-diphosphate kinase: ndk.

[De novo pyrimidine biosynthesis, glutamine (+ PRPP) => UMP (module M00051, partly present)]
1) L-Glutamine => Carbamoyl phosphate. 2 ATP + L-Glutamine + HCO3- + H2O <=> 2 ADP + Orthophosphate + L-Glutamate + Carbamoyl phosphate (R00575, EC 6.3.5.5). Catalysed by carbamoyl-phosphate synthase large subunit: carB (JNX03_09445); carbamoyl-phosphate synthase small subunit: carA (JNX03_06735).
2) Carbamoyl phosphate => N-Carbamoyl-L-aspartate. Carbamoyl phosphate + L-Aspartate <=> Orthophosphate + N-Carbamoyl-L-aspartate (R01397, EC 2.1.3.2). Catalysed by aspartate carbamoyltransferase catalytic subunit: JNX03_09960.
3) N-Carbamoyl-L-aspartate <=> (S)-Dihydroorotate. (S)-Dihydroorotate + H2O <=> N-Carbamoyl-L-aspartate (R01993, EC 3.5.2.3). Catalysed by dihydroorotase: pyrC (JNX03_05935), pyrC (JNX03_09975).
4) (S)-Dihydroorotate <=> Orotate. (S)-Dihydroorotate + Quinone <=> Orotate + Hydroquinone (R01868, EC 1.3.5.2). Catalysed by dihydroorotate dehydrogenase: JNX03_09245.
5) Orotate + 5-Phospho-alpha-D-ribose 1-diphosphate <=> Orotidine 5'-phosphate. Orotidine 5'-phosphate + Diphosphate <=> Orotate + 5-Phospho-alpha-D-ribose 1-diphosphate (R01870, EC 2.4.2.10). Catalysed by orotate phosphoribosyltransferase: JNX03_05940.
6) Orotidine 5'-phosphate => UMP. Orotidine 5'-phosphate <=> UMP + CO2 (R00965, EC 4.1.1.23). Catalysed by orotidine-5'-phosphate decarboxylase: pyrF (JNX03_15235).

[Pyrimidine deoxyribonucleotide biosynthesis, UDP => dTTP (module M00938, partly present)]
1) UDP => dUDP. dUDP + Thioredoxin disulfide + H2O <=> Thioredoxin + UDP (R02018, EC 1.17.4.1). Catalysed by ribonucleoside-diphosphate reductase alpha chain: JNX03_05680, JNX03_17855.
2) dUDP <=> dUTP. ATP + dUDP <=> ADP + dUTP (R02331, EC 2.7.4.6). Catalysed by nucleoside-diphosphate kinase: ndk.
3) dUTP => dUMP. dUTP + H2O <=> dUMP + Diphosphate (R02100, EC 3.6.1.23). Catalysed by dUTP diphosphatase: dut (JNX03_15455).
4) dUMP => dTMP. 5,10-Methylenetetrahydrofolate + dUMP + NADPH + H+ <=> Tetrahydrofolate + dTMP + NADP+ (R06613, EC 2.1.1.148). Catalysed by thymidylate synthase (FAD): JNX03_07540.
5) dTMP => dTDP. ATP + dTMP <=> ADP + dTDP (R02094, EC 2.7.4.9). Catalysed by dTMP kinase: tmk (JNX03_02165).
6) dTDP <=> dTTP. ATP + dTDP <=> ADP + dTTP (R02093, EC 2.7.4.6). Catalysed by nucleoside-diphosphate kinase: ndk.

[Deoxyribonucleotide biosynthesis, ADP/GDP/CDP/UDP => dATP/dGTP/dCTP/dUTP (module M00053, partly present)]
1) ADP => dADP. dADP + Thioredoxin disulfide + H2O <=> Thioredoxin + ADP (R02017, EC 1.17.4.1). Catalysed by ribonucleoside-diphosphate reductase alpha chain: JNX03_05680, JNX03_17855.
2) dADP => dATP. ATP + dADP <=> ADP + dATP (R01137, EC 2.7.4.6). Catalysed by nucleoside-diphosphate kinase: ndk.
3) New starting compound: GDP => dGDP. dGDP + Thioredoxin disulfide + H2O <=> GDP + Thioredoxin (R02019, EC 1.17.4.1). Catalysed by ribonucleoside-diphosphate reductase alpha chain: JNX03_05680, JNX03_17855.
4) dGDP => dGTP. ATP + dGDP <=> ADP + dGTP (R01857, EC 2.7.4.6). Catalysed by nucleoside-diphosphate kinase: ndk.
5) New starting compound: CDP => dCDP. dCDP + Thioredoxin disulfide + H2O <=> Thioredoxin + CDP (R02024, EC 1.17.4.1). Catalysed by ribonucleoside-diphosphate reductase alpha chain: JNX03_05680, JNX03_17855.
6) dCDP <=> dCTP. ATP + dCDP <=> ADP + dCTP (R02326, EC 2.7.4.6). Catalysed by nucleoside-diphosphate kinase: ndk.
7) New starting compound: UDP => dUDP. Reaction R02018 (JNX03_05680, JNX03_17855), as in step 1 of module M00938.
8) dUDP <=> dUTP. Reaction R02331 (ndk), as in step 2 of module M00938.

[Further reactions]
  Uracil => UMP. UMP + Diphosphate <=> Uracil + 5-Phospho-alpha-D-ribose 1-diphosphate (R00966, EC 2.4.2.9). Catalysed by uracil phosphoribosyltransferase: upp (JNX03_09365).
  UMP => Uridine. UMP + H2O <=> Uridine + Orthophosphate (R00963, EC 3.1.3.5). Catalysed by 5'/3'-nucleotidase: surE (JNX03_06010); 5'-nucleotidase / UDP-sugar diphosphatase: JNX03_09230.
  Uracil <=> Pseudouridine 5'-phosphate. Uracil + D-Ribose 5-phosphate <=> Pseudouridine 5'-phosphate + H2O (R01055, EC 4.2.1.70). Catalysed by pseudouridylate synthase: JNX03_04200.
  dUMP => dUDP. ATP + dUMP <=> ADP + dUDP (R02098, EC 2.7.4.9). Catalysed by dTMP kinase: tmk.
  dUMP => Deoxyuridine. dUMP + H2O <=> Deoxyuridine + Orthophosphate (R02102, EC 3.1.3.5, 3.1.3.89). Catalysed by 5'/3'-nucleotidase: surE; 5'-nucleotidase: JNX03_13600; 5'-nucleotidase / UDP-sugar diphosphatase: JNX03_09230.
  Deoxyuridine => dUMP. ATP + Deoxyuridine <=> ADP + dUMP (R02099, EC 2.7.1.21). Catalysed by thymidine kinase: JNX03_09465.
  Deoxyuridine <=> Uracil. Deoxyuridine + Orthophosphate <=> Uracil + 2-Deoxy-D-ribose 1-phosphate (R02484, EC 2.4.2.4). Catalysed by thymidine phosphorylase: JNX03_09375.
  dTMP => Thymidine. dTMP + H2O <=> Thymidine + Orthophosphate (R01569, EC 3.1.3.5, 3.1.3.89). Catalysed by 5'/3'-nucleotidase: surE; 5'-nucleotidase: JNX03_13600; 5'-nucleotidase / UDP-sugar diphosphatase: JNX03_09230.
  Thymidine => dTMP. ATP + Thymidine <=> ADP + dTMP (R01567, EC 2.7.1.21). Catalysed by thymidine kinase: JNX03_09465.
  Thymidine <=> Thymine + 2-Deoxy-D-ribose 1-phosphate. Thymidine + Orthophosphate <=> Thymine + 2-Deoxy-D-ribose 1-phosphate (R01570, EC 2.4.2.4). Catalysed by thymidine phosphorylase: JNX03_09375.
  dTTP => dTMP. dTTP + H2O <=> dTMP + Diphosphate (R11323, EC 3.6.1.9, 3.6.1.-). Catalysed by nucleoside triphosphate diphosphatase: mazG (JNX03_05420); nucleoside triphosphate pyrophosphatase: maf (JNX03_08790), JNX03_13480.
  UTP => UMP. UTP + H2O <=> UMP + Diphosphate (R00662, EC 3.6.1.9, 3.6.1.-). Catalysed by nucleoside triphosphate diphosphatase: mazG; nucleoside triphosphate pyrophosphatase: maf, JNX03_13480.
  CTP => CMP. CTP + H2O <=> CMP + Diphosphate (R00515, EC 3.6.1.9, 3.6.1.-). Catalysed by nucleoside triphosphate diphosphatase: mazG; nucleoside triphosphate pyrophosphatase: maf, JNX03_13480.
  Cytosine => Uracil. Cytosine + H2O <=> Uracil + Ammonia (R00974, EC 3.5.4.1). Catalysed by cytosine/creatinine deaminase: JNX03_09320, JNX03_17895.
  CMP => Cytidine. CMP + H2O <=> Cytidine + Orthophosphate (R00511, EC 3.1.3.5). Catalysed by 5'/3'-nucleotidase: surE; 5'-nucleotidase / UDP-sugar diphosphatase: JNX03_09230.
  CMP <=> CDP. ATP + CMP <=> ADP + CDP (R00512, EC 2.7.4.25). Catalysed by CMP/dCMP kinase: JNX03_09015.
  dCMP => Deoxycytidine. dCMP + H2O <=> Deoxycytidine + Orthophosphate (R01664, EC 3.1.3.5, 3.1.3.89). Catalysed by 5'/3'-nucleotidase: surE; 5'-nucleotidase: JNX03_13600; 5'-nucleotidase / UDP-sugar diphosphatase: JNX03_09230.
  dCMP <=> dCDP. ATP + dCMP <=> ADP + dCDP (R01665, EC 2.7.4.25). Catalysed by CMP/dCMP kinase: JNX03_09015.
  2'-Deoxy-5-hydroxymethylcytidine-5'-diphosphate => 2'-Deoxy-5-hydroxymethylcytidine-5'-triphosphate. 2'-Deoxy-5-hydroxymethylcytidine-5'-diphosphate + ATP <=> 2'-Deoxy-5-hydroxymethylcytidine-5'-triphosphate + ADP (R00139, EC 2.7.4.6). Catalysed by nucleoside-diphosphate kinase: ndk.
  Deoxycytidine => Deoxyuridine. Deoxycytidine + H2O <=> Deoxyuridine + Ammonia (R02485, EC 3.5.4.5). Catalysed by cytidine deaminase: JNX03_09380.
  dCTP => dUTP. dCTP + H2O <=> dUTP + Ammonia (R02325, EC 3.5.4.13). Catalysed by dCTP deaminase: JNX03_05555.
  Cytidine => Uridine. Cytidine + H2O <=> Uridine + Ammonia (R01878, EC 3.5.4.5). Catalysed by cytidine deaminase: JNX03_09380.
  5-Methylcytosine => Thymine. 5-Methylcytosine + H2O <=> Thymine + Ammonia (R01411, EC 3.5.4.1). Catalysed by cytosine/creatinine deaminase: JNX03_09320, JNX03_17895.
  2',3'-Cyclic UMP => 3'-UMP. 2',3'-Cyclic UMP + H2O <=> 3'-UMP (R03538, EC 3.1.4.16). Catalysed by 2',3'-cyclic-nucleotide 2'-phosphodiesterase / 3'-nucleotidase: JNX03_11550; 2',3'-cyclic-nucleotide 2'-phosphodiesterase: JNX03_07890.
  3'-UMP => Uridine. 3'-UMP + H2O <=> Uridine + Orthophosphate (R01877, EC 3.1.3.6). Catalysed by 2',3'-cyclic-nucleotide 2'-phosphodiesterase / 3'-nucleotidase: JNX03_11550; 5'/3'-nucleotidase: surE.
  2',3'-Cyclic CMP => 3'-CMP. 2',3'-Cyclic CMP + H2O <=> 3'-CMP (R03929, EC 3.1.4.16). Catalysed by 2',3'-cyclic-nucleotide 2'-phosphodiesterase / 3'-nucleotidase: JNX03_11550; 2',3'-cyclic-nucleotide 2'-phosphodiesterase: JNX03_07890.
  3'-CMP => Cytidine. 3'-CMP + H2O <=> Cytidine + Orthophosphate (R02370, EC 3.1.3.6). Catalysed by 2',3'-cyclic-nucleotide 2'-phosphodiesterase / 3'-nucleotidase: JNX03_11550; 5'/3'-nucleotidase: surE.

[Modules complete in this genome]
  Pyrimidine degradation, uracil => beta-alanine, thymine => 3-aminoisobutanoate (M00046)
  Pyrimidine ribonucleotide biosynthesis, UMP => UDP/UTP,CDP/CTP (M00052)
